Polypeptide chain elongation in Legionella londiniensis

Class: Protein biosynthesis. Proteins placed by automatic annotation (unreviewed entries).

Other members. Genes: efp (Llon_2104, A0A0W0VII4)
